Organism: Flavobacterium sufflavum. Proteins placed by automatic annotation (unreviewed entries).

Member: tRNA (guanine(46)-N(7))-methyltransferase (EC 2.1.1.33). Genes: trmB (EOD40_00400, A0A3S2XHU6)
  guanosine(46) in tRNA + S-adenosyl-L-methionine = N(7)-methylguanosine(46) in tRNA + S-adenosyl-L-homocysteine [RHEA:42708]

Pathway: N(7)-methylguanine-tRNA biosynthesis (trna modification) in Flavobacterium sufflavum.
